Organism: Glycine max
Source: SoyCyc table of 20230103 (computationally predicted pathway/genome database)

Reaction steps:
1. β-D-fructofuranose 6-phosphate <=> α-D-glucose 6-phosphate (EC 5.3.1.9)
   enzyme: glucose-6-phosphate isomerase, encoded by Glyma.04G032600, Glyma.04G092400, Glyma.02G212600, Glyma.14G180501, Glyma.06G093000, Glyma.06G032451, Glyma.06G094300, Glyma.06G032500, Glyma.19G017200
2. D-glucopyranose 6-phosphate <=> α-D-glucopyranose 1-phosphate (EC 5.4.2.2)
   enzyme: phosphoglucomutase, encoded by Glyma.05G237000, Glyma.08G044100, Glyma.10G241000, Glyma.10G210700, Glyma.20G153600, Glyma.20G018000, Glyma.20G179900, Glyma.04G149750
3. H+ + α-D-glucopyranose 1-phosphate + ATP => ADP-α-D-glucose + diphosphate (EC 2.7.7.27)
   enzyme: glucose-1-phosphate adenylyltransferase, encoded by Glyma.04G030300, Glyma.04G011900, Glyma.17G015600, Glyma.17G252500, Glyma.02G304500, Glyma.12G042400, Glyma.01G079600, Glyma.07G258500, Glyma.11G116600, Glyma.14G009300, Glyma.14G072500, Glyma.06G030400, Glyma.06G011700, Glyma.03G226100, Glyma.19G223100
4. ADP-α-D-glucose + a (1→4)-α-D-glucan => ADP + a (1→4)-α-D-glucan (EC 2.4.1.21)
   enzyme: glycogen synthase, encoded by Glyma.04G235200, Glyma.12G238300, Glyma.08G082600, Glyma.08G234001, Glyma.01G019100, Glyma.15G108000, Glyma.07G260500, Glyma.09G203700, Glyma.09G203650, Glyma.13G062700, Glyma.13G204700, Glyma.05G127800, Glyma.14G143800, Glyma.06G129400, Glyma.19G022900
5. a (1→4)-α-D-glucan => a (1,6)-α-D-glucosyl-(1,4)-α-glucan (EC 2.4.1.18)
   no enzyme is linked to this step in the database
6. n (1,6)-α-D-glucosyl-(1,4)-α-glucan + n H2O => n maltooligosaccharide + n (1,6)-α-D-glucosyl-(1,4)-α-glucan (EC 3.2.1.68)
   no enzyme is linked to this step in the database
7. n (1,6)-α-D-glucosyl-(1,4)-α-glucan => n amylopectin (location: chloroplast stroma)
   no enzyme is linked to this step in the database
8. ADP-α-D-glucose + n (1→4)-α-D-glucan => ADP + n α-amylose (EC 2.4.1.242)
   no enzyme is linked to this step in the database
   follows step 4
9. n α-amylose => n amylopectin (EC 2.4.1.18)
   no enzyme is linked to this step in the database
10. n amylopectin + α-amylose => n starch
   no enzyme is linked to this step in the database
   follows step 8, 7

Genes (47): Glyma.04G032600, Glyma.04G092400, Glyma.02G212600, Glyma.14G180501, Glyma.06G093000, Glyma.06G032451, Glyma.06G094300, Glyma.06G032500, Glyma.19G017200, Glyma.05G237000, Glyma.08G044100, Glyma.10G241000, Glyma.10G210700, Glyma.20G153600, Glyma.20G018000, Glyma.20G179900, Glyma.04G149750, Glyma.04G030300, Glyma.04G011900, Glyma.17G015600, Glyma.17G252500, Glyma.02G304500, Glyma.12G042400, Glyma.01G079600, Glyma.07G258500, Glyma.11G116600, Glyma.14G009300, Glyma.14G072500, Glyma.06G030400, Glyma.06G011700, Glyma.03G226100, Glyma.19G223100, Glyma.04G235200, Glyma.12G238300, Glyma.08G082600, Glyma.08G234001, Glyma.01G019100, Glyma.15G108000, Glyma.07G260500, Glyma.09G203700, Glyma.09G203650, Glyma.13G062700, Glyma.13G204700, Glyma.05G127800, Glyma.14G143800, Glyma.06G129400, Glyma.19G022900

The pathway described above is: starch biosynthesis

Identifier: PWY-622
Pathway class: Glycogen and Starch Biosynthesis
Part of: superpathway of sucrose and starch metabolism I (non-photosynthetic tissue)
Linked pathways: 3-phospho-D-glycerate -> Calvin-Benson-Bassham cycle; β-D-fructofuranose 6-phosphate -> Calvin-Benson-Bassham cycle; starch -> starch degradation II
Expected taxonomic range: Rhodophyta; Cyanobacteriota; Viridiplantae
Evidence in the reference record: experimental
References: PMID 10929100, 18400487, 23393426, 18815382, 11208806, 21185717, 12239416

Summary (from the reference record of this pathway):
General Background Glycogen and starch, megadalton-sized glucose polymers, are the major reservoir of readily available energy and carbon compounds in most living organisms, ranging from archaea, eubacteria and yeasts, up to higher eukaryotes including plants and animals. Only parasites seem to lack enzymes for the metabolism of these compounds [PMID 12175798]. The linkages between the glucose units in glycogen are comprised of approximately 90% α-1,4 linkages, with the remainder being α-1,6 branch glucosyl linkages. The average chain length is about 12 to 14 glucose units. T he structure of starch in higher plants differs from that of glycogen in animals and bacteria in that amylopectin, a major component of starch, has a highly organized structure designated as tandem-cluster structure, in which the structural unit clusters are tandem-linked to form amylopectin molecules. The tandem-cluster structure of amylopectin is considered to be synthesized by concerted reactions catalyzed by three classes of enzymes, i.e. starch synthase, starch branching enzyme and starch debranching enzyme, each of which is composed of multiple isozymes having different contribution to the cluster structure. In contrast, it is generally accepted that glycogen can be synthesized by a single form of glycogen synthase and glycogen branching enzyme in animals and bacteria. Glycogen and starch synthases are classified in two large and distinct famillies: the mammalian and yeast enzymes utilize UDP-α-D-glucose as the glucosyl group donor (see glycogen biosynthesis), while bacterial and plant enzymes prefer ADP-α-D-glucose (see glycogen biosynthesis I (from ADP-D-Glucose) and starch biosynthesis). It has been reported that cyanobacteria synthesize glycogen while red algae produce floridean-starch with structure that is intermediate between starch and glycogen, and that green algae accumulate amylopectin-like polysaccharides. However, some cyanobacteria have distinct α-polyglucans (which were designated as semi-amylopectin), making them a transition point between glycogen and starch biosynthesis [PMID 15695453]. About This Pathway Starch is an α-glucan. Its counter part in animals is glycogen. There are two types of starch: amylose and amylopectin. Amylose contains up to several thousand α-glucosyl units linked almost exclusively in α(1->4) linkage with very few branches of α(1->6) linkage. Amylose accounts for 30% of starch. Amylopectin, on the other hand is a much more branched molecule and contains up to several million glucosyl residues. Amylopectin accounts for 70% of starch. Starch is synthesized in plastids, including chloroplasts in photosynthetic tissues and amyloplasts in non-photosynthetic tissues such as seeds, roots, and tubers. Starch synthesized in chloroplasts of photosynthetic tissues is degraded to hexoses during the dark period. The derived hexoses are exported to the cytosol and used in sucrose synthesis. But the majority of hexoses derived from starch degradation are converted to triose phosphate which is then transported to the cytosol for sucrose synthesis. Sucrose can be readily transported to non-photosynthetic tissues to support plant growth or for starch synthesis in amyloplasts. The starch biosynthesis pathway depicted here includes both chloroplast and amyloplast pathways. The starting point for chloroplast pathway is fructose-6-phosphate, a product of photosynthetic carbon fixation. The starting point for amyloplast pathway is glucose-1-phosphate, a product of sucrose degradation. Studies from potato, pea, and maize indicate that glucose-6-phosphate, in addition to glucose-1-phosphate, can be imported into the amyloplast and can serve as the starting point for starch biosynthesis [PMID 10929100].
